Gluconeogenesis in Shigella boydii CDC 3083-94

Class: Carbohydrate biosynthesis. Proteins placed by automatic annotation (unreviewed entries).

Member: pyruvate, water dikinase (EC 2.7.9.2). Genes: ppsA (SbBS512_E1905, B2U2K6)
  pyruvate + ATP + H2O = phosphoenolpyruvate + AMP + phosphate + 2 H(+) [RHEA:11364]
